Organism: Cohnella fermenti. Proteins placed by automatic annotation (unreviewed entries).

Sub-pathway: L-lactaldehyde and glycerone phosphate from L-fucose
Step 1 of 3: L-fucose isomerase (EC 5.3.1.25). Genes: fucI (E6C55_32695, A0A4S4BF20)
  L-fucose = L-fuculose [RHEA:17233]

Pathway: L-fucose degradation (carbohydrate degradation) in Cohnella fermenti.
